Ergot alkaloid biosynthesis in Colletotrichum salicis

Class: Alkaloid biosynthesis. Proteins placed by automatic annotation (unreviewed entries).

Other members. Genes: CSAL01_06645 (A0A135V225)
